Alanine and Aspartate Metabolism in Vibrio toranzoniae CECT 7225
Subsystem of EMBL GEMs Vibrio toranzoniae CECT 7225, a genome-scale metabolic model of Vibrio toranzoniae CECT 7225. It holds 9 reactions and 12 genes.
The model file names no subsystems; reactions are grouped by the subsystem or pathway that their identifiers have in BiGG, VMH, KEGG or MetaCyc, so a group may be only a fragment of its pathway.

- L-Alanine ⇌ D-Alanine in the cytosol. Alanine racemase (EC 5.1.1.1), encoded by alr [WP_060466697_1] or alr [WP_060467041_1].
- D-Alanine + FAD + H2O → FADH2 + Ammonium + Pyruvate in the cytosol. D-Amino acid dehydrogenase (EC 1.4.99.1), encoded by OCU50_RS05145 [WP_060467433_1].
- 2-Oxoglutarate + L-Alanine ⇌ L-Glutamate + Pyruvate in the cytosol. L-alanine transaminase (EC 2.6.1.2), encoded by OCU50_RS08150 [WP_060467920_1] or OCU50_RS09760 [WP_060468160_1].
- 2-Oxoglutarate + L-Aspartate ⇌ L-Glutamate + Oxaloacetate in the cytosol. Aspartate transaminase (EC 2.6.1.1), encoded by OCU50_RS08160 [WP_060467922_1] or OCU50_RS17810 [WP_060469047_1] or phnW [WP_060469508_1].
- 4-Phospho-L-aspartate + H+ + NADPH → L-Aspartate 4-semialdehyde + NADP+ + Phosphate in the cytosol. Aspartate semialdehyde dehydrogenase  irreversible (EC 1.2.1.11), encoded by asd [WP_060467317_1].
- L-Asparagine + H2O → L-Aspartate + Ammonium in the periplasm. L-asparaginase (EC 3.5.1.38), encoded by ansA [WP_060467305_1].
- L-Asparagine + H2O → L-Aspartate + Ammonium in the cytosol. L-asparaginase (EC 3.5.1.38), encoded by ansA [WP_060467305_1] or OCU50_RS12955 [WP_060468723_1].
- L-Aspartate + ATP + L-Glutamine + H2O → AMP + L-Asparagine + L-Glutamate + H+ + Diphosphate in the cytosol. Asparagine synthase (glutamine-hydrolysing) (EC 6.3.5.4), encoded by asnB [WP_060468265_1].
- L-Aspartate → Fumarate + Ammonium in the cytosol. L-aspartase (EC 4.3.1.1), encoded by aspA [WP_060468776_1].